(R)-mevalonate biosynthesis in Danaus chrysippus

Class: Metabolic intermediate biosynthesis. Proteins placed by automatic annotation (unreviewed entries).

Sub-pathway: (R)-mevalonate from acetyl-CoA
Step 2 of 3: hydroxymethylglutaryl-CoA synthase (EC 2.3.3.10). Genes: DCHRY22_LOCUS4924 (A0A8J2QIR8)
  acetoacetyl-CoA + acetyl-CoA + H2O = (3S)-3-hydroxy-3-methylglutaryl-CoA + CoA + H(+) [RHEA:10188]
Step 3 of 3: hydroxymethylglutaryl-CoA reductase (NADPH) (EC 1.1.1.34). Genes: DCHRY22_LOCUS10507 (A0A8J2W701)
  (R)-mevalonate + 2 NADP(+) + CoA = (3S)-3-hydroxy-3-methylglutaryl-CoA + 2 NADPH + 2 H(+) [RHEA:15989]
